Polycomb repressive complex - Echinococcus granulosus (hydatid tapeworm)
KEGG pathway egl03083
Organism: Echinococcus granulosus (hydatid tapeworm) (Eukaryotes > Animals > other Protostomes > Flatworms)
The steps and any description are KEGG's general ones. This genome's genes are matched to them by orthology.
Only part of this genome's gene assignments is listed here.
Class: Genetic Information Processing > Chromosome

## Genes
EGR_02169: S-phase kinase-associated protein [K03094]
EGR_02171: S-phase kinase-associated protein [K03094]
EGR_06820: Casein kinase II subunit beta [K03115]
EGR_01534: CREB-binding protein [K04498; EC 2.3.1.48]
EGR_04284: CREB-binding protein [K04498; EC 2.3.1.48]
EGR_02270: Transcription factor Dp-1 [K04683]
EGR_03724: Histone deacetylase [K06067; EC 3.5.1.98]
EGR_08951: Ubiquitin-conjugating enzyme E2 D2 [K06689; EC 2.3.2.23]
EGR_02825: Forkhead box protein K1 [K09404]
EGR_09133: Forkhead box protein K1 [K09404]
EGR_08361: UDP-N-acetylglucosamine--peptide N-acetylglucosaminyltransferase [K09667; EC 2.4.1.255]
EGR_07030: E3 ubiquitin-protein ligase RING2 [K10695; EC 2.3.2.27]
EGR_03375: Histone-binding protein RBBP7 [K10752]
EGR_06873: Histone-binding protein RBBP4 [K10752]
EGR_07746: Polycomb group RING finger protein [K11460]
EGR_02444: Polycomb protein [K11461]
EGR_06227: Polycomb protein EED [K11462]
EGR_04462: Polycomb protein Suz12 [K11463]
EGR_00588: Serine/threonine-protein kinase [K11479; EC 2.7.11.1]
EGR_09760: DDB1- and CUL4-associated factor [K11805]
EGR_00859: Ubiquitin hydrolase [K11838; EC 3.4.19.12]
EGR_06708: Ubiquitin hydrolase [K11838; EC 3.4.19.12]
EGR_06860: Ubiquitin hydrolase [K11844; EC 3.4.19.12]
EGR_07002: WD repeat-containing protein 5 [K14963]
EGR_01412: Host cell factor [K14966]
EGR_03378: Zinc finger protein AEBP2 [K17452]
